External stimuli response > pathogen > effector-triggered immunity (ETI) network > regulatory protein (NDR1)
Capsicum annuum, MapMan bin assignment (PLAZA 5.0)

Identifier: 26.9.2.3
Parent bin: External stimuli response > pathogen > effector-triggered immunity (ETI) network

Genes assigned to this bin (1):
- CAN.G140.7
